MapMan bin: Lipid metabolism > lipid degradation > phospholipase activities > phospholipase C activities > phospholipase C (nPLC)
Species: Musa acuminata
Database: MapMan bin assignment (PLAZA 5.0)
Identifier: 5.7.2.3.1
Parent bin: Lipid metabolism > lipid degradation > phospholipase activities > phospholipase C activities

Genes assigned to this bin (7):
Ma02_g19880, Ma06_g01370, Ma08_g09380, Ma08_g15600, Ma08_g21420, Ma10_g02460, Ma10_g11950
